DNA replication - Brevundimonas mediterranea
KEGG pathway bmed03030
Organism: Brevundimonas mediterranea (Prokaryotes > Bacteria > Alphaproteobacteria > Brevundimonas)
Genes are placed on KEGG's reference pathway by orthology. The organism may not use every step.
Class: Genetic Information Processing > Replication and repair

A complex network of interacting proteins and enzymes is required for DNA replication. Generally, DNA replication follows a multistep enzymatic pathway. At the DNA replication fork, a DNA helicase (DnaB or MCM complex) precedes the DNA synthetic machinery and unwinds the duplex parental DNA in cooperation with the SSB or RPA. On the leading strand, replication occurs continuously in a 5 to 3 direction, whereas on the lagging strand, DNA replication occurs discontinuously by synthesis and joining of short Okazaki fragments. In prokaryotes, the leading strand replication apparatus consists of a DNA polymerase (pol III core), a sliding clamp (beta), and a clamp loader (gamma delta complex). The DNA primase (DnaG) is needed to form RNA primers. Normally, during replication of the lagging-strand DNA template, an RNA primer is removed either by an RNase H or by the 5 to 3 exonuclease activity of DNA pol I, and the DNA ligase joins the Okazaki fragments. In eukaryotes, three DNA polymerases (alpha, delta, and epsilon) have been identified. DNA primase forms a permanent complex with DNA polymerase alpha. PCNA and RFC function as a clamp and a clamp loader. FEN 1 and RNase H1 remove the RNA from the Okazaki fragments and DNA ligase I joins the DNA.

Genes:
* dnaQ (GYM46_07475): DNA polymerase III subunit epsilon [K02342; EC 2.7.7.7]
* dnaE (GYM46_14765): DNA polymerase III subunit alpha [K02337; EC 2.7.7.7]
* GYM46_10245: DNA polymerase III subunit gamma/tau [K02343; EC 2.7.7.7]
* GYM46_16525: DNA polymerase III subunit delta' [K02341; EC 2.7.7.7]
* GYM46_07395: DNA polymerase III subunit delta [K02340; EC 2.7.7.7]
* GYM46_15735: DNA polymerase III subunit chi [K02339; EC 2.7.7.7]
* GYM46_04745: DNA polymerase III subunit beta [K02338; EC 2.7.7.7]
* GYM46_00240: replicative DNA helicase [K02314; EC 5.6.2.3]
* GYM46_05025: DNA primase [K02316; EC 2.7.7.101]
* ssb (GYM46_02750): single-stranded DNA-binding protein [K03111]
* GYM46_09155: hypothetical protein [K03111]
* GYM46_09160: single-stranded DNA-binding protein [K03111]
* rnhA (GYM46_15385): ribonuclease HI [K03469; EC 3.1.26.4]
* GYM46_12660: ribonuclease HII [K03470; EC 3.1.26.4]
* polA (GYM46_07025): DNA polymerase I [K02335; EC 2.7.7.7]
* ligA (GYM46_00685): NAD-dependent DNA ligase LigA [K01972; EC 6.5.1.2]
